Molybdopterin biosynthesis in Microthlaspi erraticum

Class: Cofactor biosynthesis. Proteins placed by automatic annotation (unreviewed entries).

Member: molybdopterin synthase (EC 2.8.1.12). Genes: MERR_LOCUS37749 (A0A6D2KBR4)
  2 [molybdopterin-synthase sulfur-carrier protein]-C-terminal-Gly-aminoethanethioate + cyclic pyranopterin phosphate + H2O = molybdopterin + 2 [molybdopterin-synthase sulfur-carrier protein]-C-terminal Gly-Gly + 2 H(+) [RHEA:26333]
Member: molybdopterin molybdotransferase (EC 2.10.1.1); molybdopterin adenylyltransferase (EC 2.7.7.75). Genes: MERR_LOCUS48419 (A0A6D2LLF0)
  adenylyl-molybdopterin + molybdate = Mo-molybdopterin + AMP + H(+) [RHEA:35047]
  molybdopterin + ATP + H(+) = adenylyl-molybdopterin + diphosphate [RHEA:31331]
Member: molybdopterin-synthase adenylyltransferase (EC 2.7.7.80); molybdopterin synthase sulfurtransferase (EC 2.8.1.11). Genes: MOCS3 (MERR_LOCUS8381, A0A6D2I079)
  [molybdopterin-synthase sulfur-carrier protein]-C-terminal Gly-Gly + ATP + H(+) = [molybdopterin-synthase sulfur-carrier protein]-C-terminal Gly-Gly-AMP + diphosphate [RHEA:43616]
  [molybdopterin-synthase sulfur-carrier protein]-C-terminal Gly-Gly-AMP + S-sulfanyl-L-cysteinyl-[cysteine desulfurase] + AH2 = [molybdopterin-synthase sulfur-carrier protein]-C-terminal-Gly-aminoethanethioate + L-cysteinyl-[cysteine desulfurase] + A + AMP + 2 H(+) [RHEA:48612]
Member: cyclic pyranopterin monophosphate synthase (EC 4.6.1.17). Genes: MERR_LOCUS43483 (A0A6D2KHA6)
  (8S)-3',8-cyclo-7,8-dihydroguanosine 5'-triphosphate = cyclic pyranopterin phosphate + diphosphate [RHEA:49580]
Member: cyclic pyranopterin monophosphate synthase (EC 4.6.1.17); GTP 3',8-cyclase (EC 4.1.99.22). Genes: MERR_LOCUS14516 (A0A6D2IKU8)
  (8S)-3',8-cyclo-7,8-dihydroguanosine 5'-triphosphate = cyclic pyranopterin phosphate + diphosphate [RHEA:49580]
  GTP + AH2 + S-adenosyl-L-methionine = (8S)-3',8-cyclo-7,8-dihydroguanosine 5'-triphosphate + 5'-deoxyadenosine + L-methionine + A + H(+) [RHEA:49576]
Other members. Genes: MERR_LOCUS20486 (A0A6D2J7J7)
